Pyruvate fermentation in Thermoanaerobacterium xylanolyticum LX-11

Class: Fermentation. Proteins placed by automatic annotation (unreviewed entries).

Sub-pathway: formate from pyruvate
Step 1 of 1: formate C-acetyltransferase (EC 2.3.1.54). Genes: Thexy_0062 (F6BLE9)
  formate + acetyl-CoA = pyruvate + CoA [RHEA:11844]
